CTP biosynthesis via salvage pathway in Chimaeribacter californicus

Class: Pyrimidine metabolism. Proteins placed by automatic annotation (unreviewed entries).

Sub-pathway: CTP from cytidine
Step 1 of 3: uridine/cytidine kinase (EC 2.7.1.48). Genes: udk (CYR55_20030, A0A2N5DX15)
  cytidine + ATP = CMP + ADP + H(+) [RHEA:24674]
  uridine + ATP = UMP + ADP + H(+) [RHEA:16825]
